Glycerolipid metabolism in Pararhizobium polonicum F5 1
Subsystem of EMBL GEMs Pararhizobium polonicum F5 1, a genome-scale metabolic model of Pararhizobium polonicum F5 1. It holds 3 reactions and 8 genes.
The model file names no subsystems; reactions are grouped by the subsystem or pathway that their identifiers have in BiGG, VMH, KEGG or MetaCyc, so a group may be only a fragment of its pathway.

1. Alcohol dehydrogenase  glycerol  NADP, EC 1.1.1.72
   D-Glyceraldehyde + H+ + NADPH -> Glycerol + NADP+  (cytosol)
   Genes: WP_068958729.1 or WP_068959206.1

2. Dihydroxyacetone kinase, EC 2.7.1.29
   ATP + Dihydroxyacetone -> ADP + Dihydroxyacetone phosphate + H+  (cytosol)
   Genes: WP_068953832.1 or WP_068954236.1 or WP_068954241.1 or WP_068954792.1

3. D-Glyceraldehyde dehydrogenase, EC 1.2.1.3
   D-Glyceraldehyde + H2O + NAD+ -> (R)-Glycerate + 2 H+ + NADH  (cytosol)
   Genes: WP_068954596.1 or WP_068956803.1